A KEGG organism pathway
Organism: Lelliottia amnigena (Prokaryotes > Bacteria > Enterobacteria > Lelliottia)
Genes are placed on KEGG's reference pathway by orthology. The organism may not use every step.

Reactions:
Palmitoyl-CoA => Hexadecanoic acid. Palmitoyl-CoA + H2O <=> CoA + Hexadecanoic acid (R01274, EC 3.1.2.2, 3.1.2.20, 3.1.2.-). Catalysed by acyl-CoA thioesterase I: A8A57_05215; acyl-CoA thioesterase II: A8A57_04960; acyl-CoA thioesterase: A8A57_11890.

Name of this pathway: Biosynthesis of unsaturated fatty acids - Lelliottia amnigena
KEGG pathway laz01040
Class: Metabolism > Lipid metabolism
